Hypericibacter-adhaerens (paromita98/RECONSTRUCTION-OF-GENOME-SCALE-METABOLIC-MODEL): crotonyl-CoA/ethylmalonyl-CoA/hydroxybutyryl-CoA cycle (engineered)
Organism: Hypericibacter adhaerens
15 reactions and 11 genes.

1. (3S)-3-carboxy-3-hydroxypropanoyl-CoA glyoxylate-lyase (acetyl-CoA-forming), EC 4.1.3.24
   Malyl-CoA <=> Glyoxalate + Acetyl-CoA  (cytosol)
   Genes: NZ_CP042582_1_4748256_4747288 or NZ_CP042582_1_5109693_5108776
   KEGG R00473; MetaNetX MNXR106546

2. acetyl-CoA:glyoxylate C-acetyltransferase (thioester-hydrolysing, carboxymethyl-forming), EC 2.3.3.9, 4.1.3.2
   H2O + Glyoxalate + Acetyl-CoA => H+ + CoA + L-Malate  (cytosol)
   KEGG R00472; MetaNetX MNXR101347

3. L-erythro-3-Methylmalyl-CoA glyoxylate-lyase (propanoyl-CoA-forming), EC 4.1.3.24
   H+ + Glyoxalate + Propionyl-CoA <=> L-erythro-3-Methylmalyl-CoA  (cytosol)
   Genes: NZ_CP042582_1_4748256_4747288 or NZ_CP042582_1_5109693_5108776
   KEGG R00934; MetaNetX MNXR106758

4. rxn03440, EC 4.2.1.148
   L-erythro-3-Methylmalyl-CoA <=> H2O + Mesaconyl-CoA  (cytosol)
   Genes: NZ_CP042582_1_5251411_5250371
   KEGG R05076; MetaNetX MNXR109302

5. (R)-Methylmalonyl-CoA CoA-carbonylmutase, EC 5.4.99.2
   L-methylmalonyl-CoA <=> Succinyl-CoA  (cytosol)
   Genes: NZ_CP042582_1_4775130_4773013 or NZ_CP042582_1_4912796_4910910
   KEGG R00833; MetaNetX MNXR101661

6. succinate-semialdehyde:NADP+ oxidoreductase (CoA-acylating), EC 1.2.1.76
   H+ + NADPH + Succinyl-CoA <=> NADP + CoA + 4-Oxobutanoate  (cytosol)
   Genes: NZ_CP042582_1_2887931_2886738 or NZ_CP042582_1_5334145_5332811

7. Methylmalonyl-CoA epimerase, EC 5.1.99.1
   L-methylmalonyl-CoA <=> D-methylmalonyl-CoA  (cytosol)
   Genes: NZ_CP042582_1_2601987_2601586
   KEGG R02765; MetaNetX MNXR101657

8. 4-hydroxybutanoyl-CoA hydro-lyase, EC 4.2.1.120
   4-Hydroxybutyryl-CoA => H2O + 3-Butenoyl-CoA  (cytosol)
   KEGG R05337; MetaNetX MNXR95008

9. acyl-CoA oxidase (octadecanoyl-CoA), peroxisomal, EC 1.3.3.6
   H+ + O2 + strcoa => H2O2 + (2E)-Octadecenoyl-CoA  (cytosol)
   Genes: NZ_CP042582_1_3042916_3044061

10. acyl-CoA oxidase (hexadecanoyl-CoA), peroxisomal, EC 1.3.3.6
   O2 + Palmitoyl-CoA => H2O2 + (2E)-Hexadecenoyl-CoA  (cytosol)
   Genes: NZ_CP042582_1_3042916_3044061

11. acyl-CoA oxidase, EC 1.3.3.6
   O2 + Myristoyl-CoA => H2O2 + (2E)-Tetradecenoyl-CoA  (cytosol)
   Genes: NZ_CP042582_1_3042916_3044061

12. acyl-CoA oxidase (dodecanoyl-CoA), peroxisomal, EC 1.3.3.6
   O2 + Lauroyl-CoA => H2O2 + (2E)-Dodecenoyl-CoA  (cytosol)
   Genes: NZ_CP042582_1_3042916_3044061

13. acyl-CoA oxidase (decanoyl-CoA), peroxisomal, EC 1.3.3.6
   O2 + Decanoyl-CoA => H2O2 + (2E)-Decenoyl-CoA  (cytosol)
   Genes: NZ_CP042582_1_3042916_3044061

14. 4-hydroxybutanoyl-CoA dehydratase, EC 4.2.1.120
   4-Hydroxybutyryl-CoA => H2O + Crotonyl-CoA  (cytosol)

15. ethylmalonyl-CoA:NADP+ oxidoreductase (decarboxylating), EC 1.3.1.85
   5 H+ + CO2 + NADPH + Crotonyl-CoA => NADP + Ethylmalonyl-CoA  (cytosol)
   Genes: NZ_CP042582_1_117087_115879 or NZ_CP042582_1_4921827_4923071